# RNA processing > mRNA silencing > transacting siRNA pathway > DRB4-DRB7.1 dsRNA-binding regulator complex

Organism: Solanum lycopersicum
Source: MapMan bin assignment (MapMan store resource 539)

RNA processing > mRNA silencing > transacting siRNA pathway > DRB4-DRB7.1 dsRNA-binding regulator complex > component DRB4 (1):
LOC101261264

RNA processing > mRNA silencing > transacting siRNA pathway > DRB4-DRB7.1 dsRNA-binding regulator complex > component DRB7 (1):
DCL4

Identifier: 16.5.1.5
Parent bin: RNA processing > mRNA silencing > transacting siRNA pathway
Child terms with annotated genes: RNA processing > mRNA silencing > transacting siRNA pathway > DRB4-DRB7.1 dsRNA-binding regulator complex > component DRB4 (1); RNA processing > mRNA silencing > transacting siRNA pathway > DRB4-DRB7.1 dsRNA-binding regulator complex > component DRB7 (1)
